Urea degradation in Malaciobacter pacificus

Class: Nitrogen metabolism. Proteins placed by automatic annotation (unreviewed entries).

Sub-pathway: CO(2) and NH(3) from urea (urease route)
Step 1 of 1: urease (EC 3.5.1.5). Genes: ureA (APAC_0873, A0A5C2H4W5), ureB (APAC_0874, A0A5C2HCI4)
  urea + 2 H2O + H(+) = hydrogencarbonate + 2 NH4(+) [RHEA:20557]
